Pyruvate metabolism - Gimesia alba
KEGG pathway gaz00620
Organism: Gimesia alba (Prokaryotes > Bacteria > Planctomycetota > Gimesia)
Derived from the reference map by orthology, which does not show that the pathway is active here.
Only part of this genome's gene assignments is listed here.
Class: Metabolism > Carbohydrate metabolism

## Pyruvate oxidation, pyruvate => acetyl-CoA (module M00307, complete in this genome)
1) Pyruvate + Thiamin diphosphate => 2-(alpha-Hydroxyethyl)thiamine diphosphate. Pyruvate + Thiamin diphosphate <=> 2-(alpha-Hydroxyethyl)thiamine diphosphate + CO2 (R00014, EC 1.2.4.1). Catalysed by pyruvate dehydrogenase E1 component: aceE (Pan241w_35280).
2) 2-(alpha-Hydroxyethyl)thiamine diphosphate + Enzyme N6-(lipoyl)lysine <=> [Dihydrolipoyllysine-residue acetyltransferase] S-acetyldihydrolipoyllysine + Thiamin diphosphate (R03270, EC 1.2.4.1). Catalysed by pyruvate dehydrogenase E1 component: aceE.
3) [Dihydrolipoyllysine-residue acetyltransferase] S-acetyldihydrolipoyllysine <=> Acetyl-CoA + Enzyme N6-(dihydrolipoyl)lysine. Acetyl-CoA + Enzyme N6-(dihydrolipoyl)lysine <=> CoA + [Dihydrolipoyllysine-residue acetyltransferase] S-acetyldihydrolipoyllysine (R02569, EC 2.3.1.12). Catalysed by pyruvate dehydrogenase E2 component (dihydrolipoyllysine-residue acetyltransferase): aceF (Pan241w_35290).
- Alternative to steps 1-3: Pyruvate => Acetyl-CoA. Pyruvate + CoA + NAD+ <=> Acetyl-CoA + CO2 + NADH + H+ (R00209, EC 1.2.1.104). Catalysed by pyruvate dehydrogenase E1 component: aceE; dihydrolipoyl dehydrogenase: lpdA (Pan241w_35300), lpd (Pan241w_44620); pyruvate dehydrogenase E2 component (dihydrolipoyllysine-residue acetyltransferase): aceF. Alternatively: 2 Reduced ferredoxin + Acetyl-CoA + CO2 + 2 H+ <=> 2 Oxidized ferredoxin + Pyruvate + CoA (R01196, EC 1.2.7.11). Catalysed by 2-oxoglutarate/2-oxoacid ferredoxin oxidoreductase subunit alpha: korA (Pan241w_52040); 2-oxoglutarate/2-oxoacid ferredoxin oxidoreductase subunit beta: korB (Pan241w_52050).
4) Enzyme N6-(dihydrolipoyl)lysine <=> Enzyme N6-(lipoyl)lysine. Enzyme N6-(dihydrolipoyl)lysine + NAD+ <=> Enzyme N6-(lipoyl)lysine + NADH + H+ (R07618, EC 1.8.1.4). Catalysed by dihydrolipoyl dehydrogenase: lpdA, lpd.

## Phosphate acetyltransferase-acetate kinase pathway, acetyl-CoA => acetate (module M00579, complete in this genome)
1) Acetyl-CoA <=> Acetyl phosphate. Acetyl-CoA + Orthophosphate <=> CoA + Acetyl phosphate (R00230, EC 2.3.1.8). Catalysed by putative phosphotransacetylase: pduL (Pan241w_50030).
2) Acetyl phosphate <=> Acetate. ATP + Acetate <=> ADP + Acetyl phosphate (R00315, EC 2.7.2.1). Catalysed by acetate kinase: ackA (Pan241w_50060).

## Further reactions
- Pyruvate <=> Phosphoenolpyruvate. ATP + Pyruvate + Orthophosphate <=> AMP + Phosphoenolpyruvate + Diphosphate (R00206, EC 2.7.9.1). Catalysed by pyruvate, orthophosphate dikinase: ppdK (Pan241w_12560).
- Oxaloacetate <=> (S)-Malate. (S)-Malate + NAD+ <=> Oxaloacetate + NADH + H+ (R00342, EC 1.1.1.37). Catalysed by malate dehydrogenase: mdh (Pan241w_35330).
- Pyruvate <=> Phosphoenolpyruvate. ATP + Pyruvate + H2O <=> AMP + Phosphoenolpyruvate + Orthophosphate (R00199, EC 2.7.9.2). Catalysed by pyruvate, water dikinase: ppsA_2 (Pan241w_39170).
- Phosphoenolpyruvate => Pyruvate. ATP + Pyruvate <=> ADP + Phosphoenolpyruvate (R00200, EC 2.7.1.40). Catalysed by pyruvate kinase: pyk (Pan241w_48410), pykF (Pan241w_57370).
- Acetyl phosphate => Acetate. Acetyl phosphate + H2O <=> Acetate + Orthophosphate (R00317, EC 3.6.1.7). Catalysed by acylphosphatase: yccX (Pan241w_40310).
- Acetate <=> Acetyl adenylate. ATP + Acetate <=> Diphosphate + Acetyl adenylate (R00316, EC 6.2.1.1). Catalysed by acetyl-CoA synthetase: acsA (Pan241w_01610).
- Acetyl adenylate <=> Acetyl-CoA. Acetyl adenylate + CoA <=> AMP + Acetyl-CoA (R00236, EC 6.2.1.1). Catalysed by acetyl-CoA synthetase: acsA.
- Acetyl-CoA => Acetoacetyl-CoA. 2 Acetyl-CoA <=> CoA + Acetoacetyl-CoA (R00238, EC 2.3.1.9). Catalysed by acetyl-CoA C-acetyltransferase: thlA (Pan241w_36220).
- (S)-Malate <=> Pyruvate. (S)-Malate + NAD+ <=> Pyruvate + CO2 + NADH + H+ (R00214, EC 1.1.1.38). Catalysed by malate dehydrogenase (oxaloacetate-decarboxylating): maeA (Pan241w_51140).
- Pyruvate => Oxaloacetate. ATP + Pyruvate + HCO3- <=> ADP + Orthophosphate + Oxaloacetate (R00344, EC 6.4.1.1). Catalysed by pyruvate carboxylase: cfiB (Pan241w_46660).
- Acetyl-CoA => Malonyl-CoA. ATP + Acetyl-CoA + HCO3- <=> ADP + Orthophosphate + Malonyl-CoA (R00742, EC 6.4.1.2). Catalysed by acetyl-CoA carboxylase, biotin carboxylase subunit: accC (Pan241w_03490); acetyl-CoA carboxylase carboxyl transferase subunit beta: accD (Pan241w_25690); acetyl-CoA carboxylase biotin carboxyl carrier protein: accB (Pan241w_03480).
- Acetyl-CoA => alpha-Isopropylmalate. alpha-Isopropylmalate + CoA <=> Acetyl-CoA + 3-Methyl-2-oxobutanoic acid + H2O (R01213, EC 2.3.3.13). Catalysed by 2-isopropylmalate synthase: leuA_1 (Pan241w_21260), leuA_2 (Pan241w_36680), leuA_3 (Pan241w_40600).
- Oxaloacetate <=> Phosphoenolpyruvate. ATP + Oxaloacetate <=> ADP + Phosphoenolpyruvate + CO2 (R00341, EC 4.1.1.49). Catalysed by phosphoenolpyruvate carboxykinase (ATP): pckA (Pan241w_21070).
- Phosphoenolpyruvate => Pyruvate. Nucleoside triphosphate + Pyruvate <=> NDP + Phosphoenolpyruvate (R02320, EC 2.7.1.40). Catalysed by pyruvate kinase: pyk, pykF.
- (S)-Malate <=> Fumarate. (S)-Malate <=> Fumarate + H2O (R01082, EC 4.2.1.2). Catalysed by fumarate hydratase, class II: fumC (Pan241w_02350).
- (S)-Lactate <=> Pyruvate. (S)-Lactate + NAD+ <=> Pyruvate + NADH + H+ (R00703, EC 1.1.1.27). Catalysed by L-lactate dehydrogenase: ldh (Pan241w_50140).
- Acetaldehyde <=> Acetate. Acetaldehyde + NAD+ + H2O <=> Acetate + NADH + H+ (R00710, EC 1.2.1.3). Catalysed by aldehyde dehydrogenase (NAD+): puuC (Pan241w_31230), feaB (Pan241w_39660).
- Ethanol <=> Acetaldehyde. Ethanol + NAD+ <=> Acetaldehyde + NADH + H+ (R00754, EC 1.1.1.1). Catalysed by alcohol dehydrogenase, propanol-preferring: adh (Pan241w_39150).

## Modules complete in this genome
- Phosphate acetyltransferase-acetate kinase pathway, acetyl-CoA => acetate (M00579)
- Pyruvate oxidation, pyruvate => acetyl-CoA (M00307)
